Pathway: Cysteine and methionine metabolism - Thermoplasma volcanium
KEGG pathway tvo00270
Organism: Thermoplasma volcanium (Prokaryotes > Archaea > Thermoplasmatota > Thermoplasma)
The steps and any description are KEGG's general ones. This genome's genes are matched to them by orthology.
Class: Metabolism > Amino acid metabolism

Cysteine and methionine are sulfur-containing amino acids. Cysteine is synthesized from serine through different pathways in different organism groups. In bacteria and plants, cysteine is converted from serine (via acetylserine) by transfer of hydrogen sulfide. In animals, methionine-derived homocysteine is used as sulfur source and its condensation product with serine (cystathionine) is converted to cysteine. Cysteine is metabolized to pyruvate in multiple routes. Methionine is an essential amino acid, which animals cannot synthesize. In bacteria and plants, methionine is synthesized from aspartate. S-Adenosylmethionine (SAM), synthesized from methionine and ATP, is a methyl group donor in many important transfer reactions including DNA methylation for regulation of gene expression. SAM may also be used to regenerate methionine in the methionine salvage pathway.

Methionine degradation (module M00035, partly present)
Step 1: L-Methionine => S-Adenosyl-L-methionine. Orthophosphate + Diphosphate + S-Adenosyl-L-methionine <=> ATP + L-Methionine + H2O (R00177, EC 2.5.1.6). Catalysed by S-adenosylmethionine synthetase: TVG0012665.
Step 2: S-Adenosyl-L-methionine => S-Adenosyl-L-homocysteine. Reaction R04858. No gene is listed for this step.
Step 3: S-Adenosyl-L-homocysteine => L-Homocysteine. S-Adenosyl-L-homocysteine + H2O <=> Adenosine + L-Homocysteine (R00192, EC 3.13.2.1). Catalysed by adenosylhomocysteinase: TVG1039754.
Step 4: L-Serine + L-Homocysteine => L-Cystathionine. Reaction R01290. No gene is listed for this step.

Further reactions
* S-Adenosyl-L-methionine => S-Adenosylmethioninamine. S-Adenosyl-L-methionine + H+ <=> S-Adenosylmethioninamine + CO2 (R00178, EC 4.1.1.50). Catalysed by S-adenosylmethionine decarboxylase: TVG0395474.
* S-Adenosylmethioninamine => 5'-Methylthioadenosine. S-Adenosylmethioninamine + Putrescine <=> 5'-Methylthioadenosine + Spermidine (R01920, EC 2.5.1.16). Catalysed by spermidine synthase: TVG0404401.
* 5'-Methylthioadenosine => S-Methyl-5-thio-D-ribose 1-phosphate. 5'-Methylthioadenosine + Orthophosphate <=> Adenine + S-Methyl-5-thio-D-ribose 1-phosphate (R01402, EC 2.4.2.28). Catalysed by 5'-methylthioadenosine phosphorylase: TVG0426892.
* S-Methyl-5-thio-D-ribose 1-phosphate <=> S-Methyl-5-thio-D-ribulose 1-phosphate (R04420, EC 5.3.1.23). Catalysed by methylthioribose-1-phosphate isomerase: TVG1316233.
* L-Aspartate 4-semialdehyde <=> L-Homoserine. L-Homoserine + NAD+ <=> L-Aspartate 4-semialdehyde + NADH + H+ (R01773, EC 1.1.1.3). Catalysed by homoserine dehydrogenase: TVG0375766.
* L-Aspartate 4-semialdehyde <=> L-Homoserine. L-Homoserine + NADP+ <=> L-Aspartate 4-semialdehyde + NADPH + H+ (R01775, EC 1.1.1.3). Catalysed by homoserine dehydrogenase: TVG0375766.
* O-Succinyl-L-homoserine => L-Cystathionine. O-Succinyl-L-homoserine + L-Cysteine <=> L-Cystathionine + Succinate (R03260, EC 2.5.1.48). Catalysed by cystathionine gamma-synthase: TVG1061416.
* L-Homoserine => O-Phospho-L-homoserine. ATP + L-Homoserine <=> ADP + O-Phospho-L-homoserine (R01771, EC 2.7.1.39). Catalysed by homoserine kinase: TVG1060320.
* L-Homocysteine => L-Methionine. 5-Methyltetrahydropteroyltri-L-glutamate + L-Homocysteine <=> Tetrahydropteroyltri-L-glutamate + L-Methionine (R04405, EC 2.1.1.14). Catalysed by 5-methyltetrahydropteroyltriglutamate--homocysteine methyltransferase: TVG1176554, TVG1177590.
* L-Cystathionine <=> L-Cysteine. L-Cystathionine + H2O <=> L-Cysteine + Ammonia + 2-Oxobutanoate (R01001, EC 4.4.1.1). Catalysed by cystathionine gamma-lyase: TVG0183353.
* O-Acetyl-L-serine + Hydrogen sulfide => L-Cysteine. O-Acetyl-L-serine + Hydrogen sulfide <=> L-Cysteine + Acetate (R00897, EC 2.5.1.47). Catalysed by cysteine synthase: TVG0578372.
* 5'-Methylthioadenosine => 5'-S-Methyl-5'-thioinosine. 5'-Methylthioadenosine + H2O <=> 5'-S-Methyl-5'-thioinosine + Ammonia (R09660, EC 3.5.4.31). Catalysed by 5-methylthioadenosine/S-adenosylhomocysteine deaminase: TVG0503027.
* S-Inosyl-L-homocysteine => S-Adenosyl-L-homocysteine. S-Adenosyl-L-homocysteine + H2O <=> S-Inosyl-L-homocysteine + Ammonia (R00193, EC 3.5.4.28). Catalysed by 5-methylthioadenosine/S-adenosylhomocysteine deaminase: TVG0503027.
* O-Acetyl-L-homoserine => L-Homocysteine. O-Acetyl-L-homoserine + Thiosulfate + Thioredoxin + H+ <=> L-Homocysteine + Sulfite + Thioredoxin disulfide + Acetate (R02026). Catalysed by cystathionine gamma-synthase: TVG1061416.
* O-Acetyl-L-homoserine => L-Cystathionine. O-Acetyl-L-homoserine + L-Cysteine <=> L-Cystathionine + Acetate (R03217, EC 2.5.1.48). Catalysed by cystathionine gamma-synthase: TVG1061416.
* O-Succinyl-L-homoserine => 2-Oxobutanoate. O-Succinyl-L-homoserine + H2O <=> 2-Oxobutanoate + Succinate + Ammonia (R00999, EC 2.5.1.48). Catalysed by cystathionine gamma-synthase: TVG1061416.
* O-Succinyl-L-homoserine => L-Homocysteine. O-Succinyl-L-homoserine + Hydrogen sulfide <=> L-Homocysteine + Succinate (R01288, EC 2.5.1.48). Catalysed by cystathionine gamma-synthase: TVG1061416.
* L-Cysteine <=> Pyruvate. L-Cysteine + H2O <=> Hydrogen sulfide + Pyruvate + Ammonia (R00782, EC 4.4.1.1). Catalysed by cystathionine gamma-lyase: TVG0183353.
* 3-Sulfino-L-alanine => 3-Sulfinylpyruvate. 3-Sulfino-L-alanine + 2-Oxoglutarate <=> 3-Sulfinylpyruvate + L-Glutamate (R02619, EC 2.6.1.1). Catalysed by aspartate aminotransferase: TVG0882679, TVG1059341.
* L-Cysteine <=> Mercaptopyruvate. L-Cysteine + 2-Oxoglutarate <=> Mercaptopyruvate + Glutamate (R00896, EC 2.6.1.1). Catalysed by aspartate aminotransferase: TVG0882679, TVG1059341.
* L-Cysteate <=> 3-Sulfopyruvate. L-Cysteate + 2-Oxoglutarate <=> 3-Sulfopyruvate + L-Glutamate (R02433, EC 2.6.1.1). Catalysed by aspartate aminotransferase: TVG0882679, TVG1059341.
* L-Cystine => Thiocysteine. L-Cystine + H2O <=> Pyruvate + Ammonia + Thiocysteine (R02408, EC 4.4.1.1). Catalysed by cystathionine gamma-lyase: TVG0183353.
* O-Phospho-L-serine => L-Cysteine. O-Phospho-L-serine + Hydrogen sulfide <=> L-Cysteine + Orthophosphate (R07274, EC 2.5.1.47). Catalysed by cysteine synthase: TVG0578372.
* L-Methionine S-oxide => L-Methionine. L-Methionine + Thioredoxin disulfide + H2O <=> L-Methionine S-oxide + Thioredoxin (R02025, EC 1.8.4.14). Catalysed by L-methionine (R)-S-oxide reductase: TVG0853481.
* (2R)-3-Sulfolactate <=> 3-Sulfopyruvate. (2R)-3-Sulfolactate + NAD+ <=> 3-Sulfopyruvate + NADH + H+ (R07136, EC 1.1.1.37). Catalysed by malate dehydrogenase: TVG1151701.
